# Predicted complex GAS2L1-GAS2L2-GNE-MAPRE1 and others
Organism: Homo sapiens
Complex Portal accession: CPX-23664

Components:
PLCG1 (1-phosphatidylinositol 4,5-bisphosphate phosphodiesterase gamma-1, UniProt P19174)
MAPRE2 (Microtubule-associated protein RP/EB family member 2, UniProt Q15555)
MAPRE1 (Microtubule-associated protein RP/EB family member 1, UniProt Q15691)
RNF175 (RING finger protein 175, UniProt Q8N4F7)
GAS2L2 (GAS2-like protein 2, UniProt Q8NHY3)
ZDHHC1 (Palmitoyltransferase ZDHHC1, UniProt Q8WTX9)
GAS2L1 (GAS2-like protein 1, UniProt Q99501)
MAPRE3 (Microtubule-associated protein RP/EB family member 3, UniProt Q9UPY8)
GNE (Bifunctional UDP-N-acetylglucosamine 2-epimerase/N-acetylmannosamine kinase, UniProt Q9Y223)

hu.MAP: huMAP3_13794.1
Evidence: machine learning method evidence used in automatic assertion (ECO:0008004)